Organism: Coffea canephora
Source: MapMan bin assignment (PLAZA 5.0)

Genes assigned to this bin (1):
- Cc03_g03040

MapMan bin: RNA processing > organelle machinery > RNA modification > C-to-U RNA editing > PPR-type RNA editing factor activities > RNA editing factor (MEF18)
Identifier: 16.11.3.3.4.13
Parent bin: RNA processing > organelle machinery > RNA modification > C-to-U RNA editing > PPR-type RNA editing factor activities
